Organism: Trifolium pratense
Source: MapMan bin assignment (PLAZA 5.0)

Genes assigned to this bin (2):
- TPR.G13339
- TPR.G2535

MapMan bin: Photosynthesis > photophosphorylation > photosystem II > LHC-II complex > component LHCb4
Identifier: 1.1.1.1.2
Parent bin: Photosynthesis > photophosphorylation > photosystem II > LHC-II complex
